Starch and sucrose metabolism in Pseudomonas guariconensis
Subsystem of 1288410.14 (emmamglass/ProbioticsAndWomensHealth), a genome-scale metabolic model of Pseudomonas guariconensis. It holds 13 reactions and 14 genes.
The model file names no subsystems; reactions are grouped by the subsystem or pathway that their identifiers have in BiGG, VMH, KEGG or MetaCyc, so a group may be only a fragment of its pathway.
Gene identifiers with a prefix, such as ppud:DW66_3903, appear to be sequence matches in KEGG and can belong to other species.

reaction | equation | compartment | EC | gene rule | PMID
1,4-alpha-D-Glucan:orthophosphate alpha-D-glucosyltransferase | Glucose-1-phosphate + Amylose ⇌ Starch + Phosphate | cytosol | 2.4.1.1 | ppud:DW66_3903 or ppud:DW66_5278 or let:O77CONTIG1_04657 | -
beta-D-Glucose 1-phosphate 1,6-phosphomutase | beta-D-Glucose 1-phosphate ⇌ beta-D-Glucose 6-phosphate | cytosol | 5.4.2.6 | bxe:Bxe_B1761 | -
D-Glucoside glucohydrolase | D-Glucoside + H2O ⇌ ROH + D-Glucose | cytosol | 3.2.1.21 | pen:PSEEN4339 or now:GBF35_11770 or noa:BKM31_32915 | -
Cellobiose Glucohydrolase | CELB + H2O ⇌ 2 beta-D-Glucose | cytosol | 3.2.1.21 | pen:PSEEN4339 or now:GBF35_11770 or noa:BKM31_32915 | -
Beta-Fructofuranosidase | 6-Phosphosucrose + H2O ⇌ D-glucose-6-phosphate + D-Fructose | cytosol | 3.2.1.26 | kpj:N559_3834 | -
Protein-N(pai)-phosphohistidine:sugar N(pai)-phosphotransferase | Maltose + Protein N-pros-phosphohistidine ⇌ maltose-6-phosphate + Protein histidine | cytosol | 2.7.1.69 | rpy:Y013_08670 | -
rxn11965 | TRHL + Protein N-pros-phosphohistidine ⇌ Trehalose 6-phosphate + Protein histidine | cytosol | 2.7.1.69 | rpy:Y013_08670 | -
R06228 | Trehalose 6-phosphate + H2O ⇌ TRHL + Phosphate | cytosol | 3.1.3.12 | nsr:NS506_01225 | -
Maltose alpha-D-glucosylmutase | Maltose ⇌ TRHL | cytosol | 5.4.99.16 | psec:CCOS191_3456 | -
UDP glucuronic epimerase | UDPglucuronate ⇌ UDPgalacturonate | cytosol | 5.1.3.6 | deo:CAY53_10930 | -
Ctp:Alpha-D-Glucose-1-Phosphate Cytidylyltransferase | CTP + Glucose-1-phosphate ⇌ CDP-glucose + PPi | cytosol | 2.7.7.33 | psec:CCOS191_1480 | -
Sucrose-Phosphatase | H2O + 6-Phosphosucrose → Phosphate + Sucrose | cytosol | 3.1.3.24 | nwr:E3U44_09995 | -
R06088 | Sucrose + H2O ⇌ FRUCTOSE + ALPHA-D-GLUCOSE | cytosol | 3.2.1.20, 3.2.1.26, 3.2.1.48 | kpj:N559_3834 | -